Peroxisome - Cronobacter turicensis
KEGG pathway ctu04146
Organism: Cronobacter turicensis (Prokaryotes > Bacteria > Enterobacteria > Cronobacter)
Genes are placed on KEGG's reference pathway by orthology. The organism may not use every step.
Class: Cellular Processes > Transport and catabolism

[Genes]
- fadD (CTU_24810): Long-chain-fatty-acid--CoA ligase [K01897; EC 6.2.1.3]
- CTU_26280: hypothetical protein [K01897; EC 6.2.1.3]
- nudC (CTU_03070): NADH pyrophosphatase [K03426; EC 3.6.1.22]
- icd (CTU_17140): Isocitrate dehydrogenase [NADP] [K00031; EC 1.1.1.42]
- srpA (CTU_15440): Protein srpA [K03781; EC 1.11.1.6]
- katE (CTU_18270): Catalase HPII [K03781; EC 1.11.1.6]
- sodC (CTU_19880): Superoxide dismutase [Cu-Zn] [K04565; EC 1.15.1.1]
- sodA (CTU_01610): Superoxide dismutase [Mn] [K04564; EC 1.15.1.1]
